A KEGG organism pathway
Organism: Marinilactibacillus sp. 15R (Prokaryotes > Bacteria > Bacilli > Marinilactibacillus)
The steps and any description are KEGG's general ones. This genome's genes are matched to them by orthology.

Reaction sequence 1 (genes listed for only part of it)
1) D-Glucose 1-phosphate => UDP-glucose. UTP + D-Glucose 1-phosphate <=> Diphosphate + UDP-glucose (R00289, EC 2.7.7.9). Catalysed by UTP--glucose-1-phosphate uridylyltransferase: BKP56_05825.
2) UDP-glucose => Amylose. Reaction R00292. No gene is listed for this step.
3) From the substrate of step 1: D-Glucose 1-phosphate => ADP-glucose. ATP + D-Glucose 1-phosphate <=> Diphosphate + ADP-glucose (R00948, EC 2.7.7.27). Catalysed by glucose-1-phosphate adenylyltransferase: glgC (BKP56_06085), BKP56_06090.
4) ADP-glucose => Amylose. ADP-glucose + Amylose <=> ADP + Amylose (R02421, EC 2.4.1.21). Catalysed by starch synthase: BKP56_06095.
5) Amylose <=> Starch (R02110, EC 2.4.1.18). Catalysed by 1,4-alpha-glucan branching enzyme: BKP56_06080.

Reaction sequence 2
1) Starch => D-Glucose 1-phosphate. Starch + Orthophosphate <=> Amylose + D-Glucose 1-phosphate (R02111, EC 2.4.1.1). Catalysed by glycogen phosphorylase: BKP56_06100; pullulanase: BKP56_01040.
2) D-Glucose 1-phosphate <=> D-Glucose 6-phosphate (R08639, EC 5.4.2.2). Catalysed by phosphoglucomutase: BKP56_05845.

Further reactions
D-Glucose => D-Glucose 6-phosphate. ATP + D-Glucose <=> ADP + D-Glucose 6-phosphate (R00299, EC 2.7.1.2). Catalysed by glucokinase: BKP56_10020.
D-Glucose 6-phosphate <=> D-Fructose 6-phosphate (R00771, EC 5.3.1.9). Catalysed by glucose-6-phosphate isomerase: pgi (BKP56_06680).
alpha,alpha'-Trehalose 6-phosphate => D-Glucose + D-Glucose 6-phosphate. H2O + alpha,alpha'-Trehalose 6-phosphate <=> D-Glucose + D-Glucose 6-phosphate (R00837, EC 3.2.1.122, 3.2.1.93). Catalysed by trehalose-6-phosphate hydrolase: BKP56_02910; maltose-6'-phosphate glucosidase: BKP56_04220, BKP56_04255.
alpha,alpha-Trehalose => alpha,alpha'-Trehalose 6-phosphate. alpha,alpha-Trehalose + Protein N(pi)-phospho-L-histidine <=> alpha,alpha'-Trehalose 6-phosphate + Protein histidine (R02780, EC 2.7.1.201). Catalysed by sugar PTS system EIIA component: BKP56_02765, BKP56_06120; trehalose PTS system EIIBC or EIIBCA component: BKP56_02905.
Cellobiose => D-Glucose. Cellobiose + H2O <=> 2 D-Glucose (R00306, EC 3.2.1.21). Catalysed by beta-glucosidase: BKP56_11810.
Cellobiose => 6-Phospho-beta-D-glucosyl-(1,4)-D-glucose. Protein N(pi)-phospho-L-histidine + Cellobiose <=> Protein histidine + 6-Phospho-beta-D-glucosyl-(1,4)-D-glucose (R11172, EC 2.7.1.205). Catalysed by cellobiose PTS system EIIA component: BKP56_04985, celC (BKP56_09805), celC (BKP56_11220); cellobiose PTS system EIIB component: BKP56_04990, BKP56_09815, celB (BKP56_11230), BKP56_11875; cellobiose PTS system EIIC component: BKP56_00405, BKP56_00630, BKP56_09810, BKP56_11145, BKP56_11210, BKP56_11240.
6-Phospho-beta-D-glucosyl-(1,4)-D-glucose => D-Glucose 6-phosphate + D-Glucose. 6-Phospho-beta-D-glucosyl-(1,4)-D-glucose + H2O <=> D-Glucose + D-Glucose 6-phosphate (R00839, EC 3.2.1.86). Catalysed by 6-phospho-beta-glucosidase: BKP56_05210, BKP56_11150; 6-phospho-beta-glucosidase: BKP56_00215, BKP56_00410, BKP56_04365, BKP56_05520, BKP56_05525, BKP56_09800, BKP56_10905, BKP56_11245, BKP56_11690.
Cellodextrin => Cellobiose + D-Glucose. Cellodextrin + (n-2) H2O <=> (n-2) D-Glucose + Cellobiose (R02887, EC 3.2.1.21). Catalysed by beta-glucosidase: BKP56_11810.
Starch <=> Dextrin + Maltose (R02112, EC 3.2.1.1). Catalysed by alpha-amylase: BKP56_02780.
Maltose => D-Glucose. Maltose + H2O <=> 2 D-Glucose (R00028, EC 3.2.1.20). Catalysed by alpha-glucosidase: BKP56_04180.
Maltose => Maltose 6'-phosphate. Protein N(pi)-phospho-L-histidine + Maltose <=> Protein histidine + Maltose 6'-phosphate (R04111, EC 2.7.1.208). Catalysed by alpha-glucoside PTS system EIICB component: BKP56_04260; sugar PTS system EIIA component: BKP56_02765, BKP56_06120; maltose/glucose PTS system EIICB component: BKP56_00135, BKP56_04225, BKP56_10520.
Maltose 6'-phosphate => D-Glucose + D-Glucose 6-phosphate. H2O + Maltose 6'-phosphate <=> D-Glucose + D-Glucose 6-phosphate (R00838, EC 3.2.1.122). Catalysed by maltose-6'-phosphate glucosidase: BKP56_04220, BKP56_04255.
Dextrin => D-Glucose. Dextrin + H2O <=> D-Glucose + Dextrin (R01791, EC 3.2.1.10). Catalysed by oligo-1,6-glucosidase: BKP56_09045.
Maltodextrin => Maltose. Maltodextrin + H2O <=> Maltose (R11262, EC 3.2.1.1). Catalysed by alpha-amylase: BKP56_02780.
Sucrose => D-Glucose + D-Fructose. Sucrose + H2O <=> D-Fructose + D-Glucose (R00801, EC 3.2.1.10, 3.2.1.20, 3.2.1.26). Catalysed by oligo-1,6-glucosidase: BKP56_09045; alpha-glucosidase: BKP56_04180; beta-fructofuranosidase: BKP56_05110.
D-Fructose => D-Fructose 6-phosphate. ATP + D-Fructose <=> ADP + D-Fructose 6-phosphate (R00760, EC 2.7.1.4). Catalysed by fructokinase: BKP56_06660.
Sucrose => Sucrose 6-phosphate. Sucrose + Protein N(pi)-phospho-L-histidine <=> Sucrose 6-phosphate + Protein histidine (R00811, EC 2.7.1.211). Catalysed by sucrose PTS system EIIBCA or EIIBC component: BKP56_12360.
Sucrose 6-phosphate => D-Fructose + D-Glucose 6-phosphate. Sucrose 6-phosphate + H2O <=> D-Fructose + D-Glucose 6-phosphate (R03921, EC 3.2.1.26). Catalysed by beta-fructofuranosidase: BKP56_05110.
Isomaltose => D-Glucose. Isomaltose + H2O <=> alpha-D-Glucose + D-Glucose (R01718, EC 3.2.1.10). Catalysed by oligo-1,6-glucosidase: BKP56_09045.
beta-D-Glucoside => D-Glucose. beta-D-Glucoside + H2O <=> D-Glucose + ROH (R03527, EC 3.2.1.21). Catalysed by beta-glucosidase: BKP56_11810.

Name of this pathway: Starch and sucrose metabolism - Marinilactibacillus sp. 15R
KEGG pathway marr00500
Class: Metabolism > Carbohydrate metabolism

Modules complete in this genome
Glycogen biosynthesis, glucose-1P => glycogen/starch (M00854)
